Gut microbiome atlas model msp_1215: Cysteine and methionine metabolism
Organism: unclassified Porphyromonas (metagenomic species pangenome msp_1215)
13 reactions.
The model file names no subsystems; reactions are grouped by the subsystem or pathway that their identifiers have in BiGG, VMH, KEGG or MetaCyc, so a group may be only a fragment of its pathway.

- Adenosine + Homocysteine → H2O + S-Adenosyl-homocysteine in the cytosol. S-Adenosyl-L-homocysteine hydrolase (EC 3.3.1.1), no gene assigned.
- H2O + S-Adenosyl-homocysteine ⇌ Adenine + S-Ribosylhomocysteine in the cytosol. S-Adenosyl-L-homocysteine homocysteinylribohydrolase (EC 3.2.2.9), no gene assigned.
- H2O + 5-Methylthioadenosine ⇌ Adenine + 5-Methylthio-D-ribose in the cytosol. Methylthioadenosine methylthioribohydrolase (EC 3.2.2.16, 3.2.2.9), no gene assigned.
- L-Serine ⇌ H2O + Dehydroalanine in the cytosol. L-Serine hydro-lyase (deaminating) (EC 4.3.1.17), no gene assigned.
- H2O + L-Cysteine → NH3 + Pyruvate + H2S in the cytosol. L-Cysteine L-homocysteine-lyase (deaminating) (EC 4.1.99.1, 4.4.1.1, 4.4.1.8), no gene assigned.
- H2O + L-Cystine ⇌ NH3 + Pyruvate + Thiocysteine in the cytosol. L-Cystine Lysteine-lyase (deaminating) (EC 4.4.1.1, 4.4.1.8), no gene assigned.
- O2 + L-Cysteine → H+ + 3-Sulfinoalanine in the cytosol. L-Cysteine:oxygen oxidoreductase (EC 1.13.11.20), no gene assigned.
- 5-Methyltetrahydrofolate + Homocysteine → L-Methionine + Tetrahydrofolate in the cytosol. 5-Methyltetrahydrofolate:L-homocysteine S-methyltransferase (EC 2.1.1.13, 2.1.1.14), no gene assigned.
- H2O + ATP + L-Methionine ⇌ Phosphate + PPi + S-Adenosyl-L-methionine in the cytosol. ATP:L-methione S-adenosyltransferase (EC 2.5.1.6), no gene assigned.
- S-Adenosyl-L-methionine + H+ → CO2 + S-Adenosylmethioninamine in the cytosol. S-Adenosyl-L-methionine carboxy-lyase (EC 4.1.1.50), no gene assigned.
- H2O + L-Methionine ⇌ NH3 + 2-Oxobutyrate + MTTL in the cytosol. L-Methionine methanethiol-lyase (deaminating) (EC 4.4.1.11), no gene assigned.
- Acetyl-CoA + L-Homoserine → CoA + O-Acetyl-L-homoserine in the cytosol. Acetyl-CoA:L-homoserine O-acetyltransferase (EC 2.3.1.31), no gene assigned.
- H2O + L-Cysteate → NH3 + Pyruvate + Sulfite in the cytosol. L-cysteate bisulfite-lyase (deaminating) (EC 4.4.1.25), no gene assigned.